Organism: Latimeria chalumnae. Proteins placed by automatic annotation (unreviewed entries).

Member: alkylglycerone-phosphate synthase (EC 2.5.1.26). Genes: AGPS (H3AM93)
  a long chain fatty alcohol + a 1-acylglycerone 3-phosphate = a 1-O-alkylglycerone 3-phosphate + a long-chain fatty acid + H(+) [RHEA:36171]
  1-hexadecanoylglycerone 3-phosphate + a long-chain fatty acid = a 1-acylglycerone 3-phosphate + hexadecanoate [RHEA:40727]
  1-hexadecanoylglycerone 3-phosphate + hexadecan-1-ol = 1-O-hexadecylglycerone 3-phosphate + hexadecanoate + H(+) [RHEA:40659]

Pathway: ether lipid biosynthesis (glycerolipid metabolism) in Latimeria chalumnae.
